Complex: Predicted complex GLT1D1-KIF21B-PMF1-RUFY1 and others
Organism: Homo sapiens
Complex Portal accession: CPX-21861

Components:
1. KIF21B (Kinesin-like protein KIF21B, UniProt O75037)
2. PMF1 (Polyamine-modulated factor 1, UniProt Q6P1K2)
3. RUFY3 (Protein RUFY3, UniProt Q7L099)
4. RUFY2 (RUN and FYVE domain-containing protein 2, UniProt Q8WXA3)
5. GLT1D1 (Glycosyltransferase 1 domain-containing protein 1, UniProt Q96MS3)
6. RUFY1 (RUN and FYVE domain-containing protein 1, UniProt Q96T51)

hu.MAP: huMAP3_14046.1
Evidence: machine learning method evidence used in automatic assertion (ECO:0008004)